L-isoleucine biosynthesis in Fervidicola ferrireducens

Class: Amino-acid biosynthesis. Proteins placed by automatic annotation (unreviewed entries).

Sub-pathway: 2-oxobutanoate from L-threonine
Step 1 of 1: threonine ammonia-lyase (EC 4.3.1.19). Genes: tdcB_2 (AN618_20100, A0A140L3R7)
  L-threonine = 2-oxobutanoate + NH4(+) [RHEA:22108]

Sub-pathway: L-isoleucine from 2-oxobutanoate
Step 1 of 4: acetolactate synthase (EC 2.2.1.6). Genes: ilvB_1 (AN618_13560, A0A140L8V5), ilvH (AN618_13620, A0A140L8W1), ilvB_2 (AN618_13630, A0A140L8W2)
  2 pyruvate + H(+) = (2S)-2-acetolactate + CO2 [RHEA:25249]
Step 2 of 4: ketol-acid reductoisomerase (NADP(+)) (EC 1.1.1.86); ketol-acid reductoisomerase [NAD(P)(+)] (EC 1.1.1.383). Genes: ilvC (AN618_13610, A0A140L8W0)
  (2R)-2,3-dihydroxy-3-methylbutanoate + NADP(+) = (2S)-2-acetolactate + NADPH + H(+) [RHEA:22068]
  (2R,3R)-2,3-dihydroxy-3-methylpentanoate + NADP(+) = (S)-2-ethyl-2-hydroxy-3-oxobutanoate + NADPH + H(+) [RHEA:13493]
Step 3 of 4: dihydroxy-acid dehydratase (EC 4.2.1.9). Genes: ilvD (AN618_08010, A0A140LBR8)
  (2R,3R)-2,3-dihydroxy-3-methylpentanoate = (S)-3-methyl-2-oxopentanoate + H2O [RHEA:27694]
  (2R)-2,3-dihydroxy-3-methylbutanoate = 3-methyl-2-oxobutanoate + H2O [RHEA:24809]
Step 4 of 4: branched-chain-amino-acid transaminase (EC 2.6.1.42). Genes: ilvE (AN618_03220, A0A140LDE1)
  L-isoleucine + 2-oxoglutarate = (S)-3-methyl-2-oxopentanoate + L-glutamate [RHEA:24801]
  L-leucine + 2-oxoglutarate = 4-methyl-2-oxopentanoate + L-glutamate [RHEA:18321]
  L-valine + 2-oxoglutarate = 3-methyl-2-oxobutanoate + L-glutamate [RHEA:24813]
